EMBL GEMs Streptacidiphilus melanogenes NBRC 103184: Aromatic Compound degradation
Organism: Streptacidiphilus melanogenes NBRC 103184
6 reactions and 3 genes.
The model file names no subsystems; reactions are grouped by the subsystem or pathway that their identifiers have in BiGG, VMH, KEGG or MetaCyc, so a group may be only a fragment of its pathway.

- H2O + Nicotinamide adenine dinucleotide + Benzaldehyde -> 2 H+ + Nicotinamide adenine dinucleotide - reduced + Benzoate in the cytosol. Benzaldehyde dehydrogenase (EC 1.2.1.29), encoded by WP_042390890.1.
- ATP + Coenzyme A + 4 H+ + Benzoate -> AMP + Diphosphate + Benzoyl-CoA in the cytosol. Benzoate CoA ligase (EC 6.2.1.25), encoded by WP_042386041.1.
- 4 H+ + Succinyl-CoA + Benzoate <-> Succinate + Benzoyl-CoA in the cytosol. Succinyl:benzoate CoA transferase, encoded by WP_042380419.1.
- 4-Hydroxybenzoate + Succinyl-CoA <-> Succinate + 4 hydroxybenoyl CoA in the cytosol. Succinyl:4-hydroxybenzoate CoA transferase, encoded by WP_042380419.1.
- H2O + Nicotinamide adenine dinucleotide + 4-Hydroxybenzaldehyde -> 4-Hydroxybenzoate + 2 H+ + Nicotinamide adenine dinucleotide - reduced in the cytosol. VNDH 2 (EC 1.2.1.64), encoded by WP_042390890.1.
- 4-Hydroxybenzoate + ATP + Coenzyme A -> AMP + Diphosphate + 4 hydroxybenoyl CoA in the cytosol. 4-hydroxybenzoate--coenzyme A ligase (EC 6.2.1.27), encoded by WP_042386041.1.